Purine and Pyrimidine Biosynthesis in Loktanella salsilacus DSM 16199
Subsystem of EMBL GEMs Loktanella salsilacus DSM 16199, a genome-scale metabolic model of Loktanella salsilacus DSM 16199. It holds 21 reactions and 20 genes.
The model file names no subsystems; reactions are grouped by the subsystem or pathway that their identifiers have in BiGG, VMH, KEGG or MetaCyc, so a group may be only a fragment of its pathway.

1. Adenylosuccinate synthase (ADSS), EC 6.3.4.4
   L-Aspartate + GTP + IMP => N6-(1,2-Dicarboxyethyl)-AMP + GDP + 2 H+ + Phosphate  (cytosol)
   Genes: KBW81_RS04405 [WP_090188151_1]

2. Adenylsuccinate lyase (ADSL1r), EC 4.3.2.2
   N6-(1,2-Dicarboxyethyl)-AMP <=> AMP + Fumarate  (cytosol)
   Genes: purB [WP_090187475_1]

3. Adenylosuccinate lyase (ADSL2r), EC 4.3.2.2
   (S)-2-[5-Amino-1-(5-phospho-D-ribosyl)imidazole-4-carboxamido]succinate <=> 5-Amino-1-(5-Phospho-D-ribosyl)imidazole-4-carboxamide + Fumarate  (cytosol)
   Genes: purB [WP_090187475_1]

4. Phosphoribosylaminoimidazolecarboxamide formyltransferase (AICART), EC 2.1.2.3
   10-Formyltetrahydrofolate + 5-Amino-1-(5-Phospho-D-ribosyl)imidazole-4-carboxamide <=> 5-Formamido-1-(5-phospho-D-ribosyl)imidazole-4-carboxamide + 5,6,7,8-Tetrahydrofolate  (cytosol)
   Genes: WP_090190188.1

5. IMP cyclohydrolase (IMPC), EC 3.5.4.10
   H2O + IMP <=> 5-Formamido-1-(5-phospho-D-ribosyl)imidazole-4-carboxamide  (cytosol)
   Genes: WP_090190188.1

6. Phosphoribosylglycinamide formyltransferase (GARFT), EC 2.1.2.2
   10-Formyltetrahydrofolate + N1-(5-Phospho-D-ribosyl)glycinamide <=> N2-Formyl-N1-(5-phospho-D-ribosyl)glycinamide + H+ + 5,6,7,8-Tetrahydrofolate  (cytosol)
   Genes: WP_090191676.1

7. Phosphoribosylformylglycinamidine synthase (PRFGS), EC 6.3.5.3
   ATP + N2-Formyl-N1-(5-phospho-D-ribosyl)glycinamide + L-Glutamine + H2O => ADP + 2-(Formamido)-N1-(5-phospho-D-ribosyl)acetamidine + L-Glutamate + H+ + Phosphate  (cytosol)
   Genes: WP_090183967.1

8. Phosphoribosylaminoimidazole synthase (PRAIS), EC 6.3.3.1
   ATP + 2-(Formamido)-N1-(5-phospho-D-ribosyl)acetamidine => ADP + 5-amino-1-(5-phospho-D-ribosyl)imidazole + 2 H+ + Phosphate  (cytosol)
   Genes: WP_090191678.1

9. Aspartate carbamoyltransferase (ASPCT), EC 2.1.3.2
   L-Aspartate + Carbamoyl phosphate => N-Carbamoyl-L-aspartate + H+ + Phosphate  (cytosol)
   Genes: WP_090186830.1

10. Dihydroorotase (DHORTS), EC 3.5.2.3
   (S)-Dihydroorotate + H2O <=> N-Carbamoyl-L-aspartate + H+  (cytosol)
   Genes: WP_090184156.1 or WP_090187185.1

11. CTP synthase (glutamine) (CTPS2), EC 6.3.4.2
   ATP + L-Glutamine + H2O + UTP => ADP + CTP + L-Glutamate + 2 H+ + Phosphate  (cytosol)
   Genes: WP_090188146.1

12. Dihydoorotic acid dehydrogenase (quinone8) (DHORD2)
   (S)-Dihydroorotate + Ubiquinone-8 => Orotate + Ubiquinol-8  (cytosol)

13. Orotate phosphoribosyltransferase (ORPT), EC 2.4.2.10
   Orotidine 5'-phosphate + Diphosphate <=> Orotate + 5-Phospho-alpha-D-ribose 1-diphosphate  (cytosol)
   Genes: KBW81_RS05670 [WP_090184159_1]

14. Glutamine phosphoribosyldiphosphate amidotransferase (GLUPRT), EC 2.4.2.14
   L-Glutamine + H2O + 5-Phospho-alpha-D-ribose 1-diphosphate => L-Glutamate + Diphosphate + 5-Phospho-beta-D-ribosylamine  (cytosol)
   Genes: WP_090184593.1

15. Phosphoribosylglycinamide synthase (PRAGSr), EC 6.3.4.13
   ATP + Glycine + 5-Phospho-beta-D-ribosylamine <=> ADP + N1-(5-Phospho-D-ribosyl)glycinamide + H+ + Phosphate  (cytosol)
   Genes: WP_090189289.1 or WP_090191678.1

16. IMP dehydrogenase (IMPD), EC 1.1.1.205
   H2O + IMP + Nicotinamide adenine dinucleotide => H+ + Nicotinamide adenine dinucleotide - reduced + Xanthosine 5'-phosphate  (cytosol)
   Genes: KBW81_RS06025 [WP_090183998_1] or WP_090191998.1

17. GMP synthase (GMPS), EC 6.3.5.2
   ATP + Ammonium + Xanthosine 5'-phosphate => AMP + GMP + 2 H+ + Diphosphate  (cytosol)
   Genes: WP_090188132.1

18. Guanylate kinase  GMPdATP (GK2), EC 2.7.4.8
   DATP + GMP <=> DADP + GDP  (cytosol)
   Genes: gmk [WP_090191205_1]

19. GMP synthase (GMPS2), EC 6.3.5.2
   ATP + L-Glutamine + H2O + Xanthosine 5'-phosphate => AMP + L-Glutamate + GMP + 2 H+ + Diphosphate  (cytosol)
   Genes: WP_090184908.1 or WP_090188132.1

20. Orotidine-5'-phosphate decarboxylase (OMPDC), EC 4.1.1.23
   H+ + Orotidine 5'-phosphate => CO2 + UMP  (cytosol)
   Genes: WP_090190117.1

21. Phosphoribosylaminoimidazolesuccinocarboxamide synthase (PRASCSi), EC 6.3.2.6
   5-amino-1-(5-phospho-D-ribosyl)imidazole-4-carboxylate + L-Aspartate + ATP => (S)-2-[5-Amino-1-(5-phospho-D-ribosyl)imidazole-4-carboxamido]succinate + ADP + H+ + Phosphate  (cytosol)
   Genes: purC [WP_090191239_1]